7-cyano-7-deazaguanine biosynthesis in Photobacterium swingsii

Class: Purine metabolism. Proteins placed by automatic annotation (unreviewed entries).

Member: 6-carboxytetrahydropterin synthase (EC 4.1.2.50). Genes: C9I94_06335 (A0A0J8Y323)
  7,8-dihydroneopterin 3'-triphosphate + H2O = 6-carboxy-5,6,7,8-tetrahydropterin + triphosphate + acetaldehyde + 2 H(+) [RHEA:27966]
Member: 7-carboxy-7-deazaguanine synthase (EC 4.3.99.3). Genes: queE (C9I94_03200, A0A2T3PCS4)
  6-carboxy-5,6,7,8-tetrahydropterin + H(+) = 7-carboxy-7-carbaguanine + NH4(+) [RHEA:27974]
Member: 7-cyano-7-deazaguanine synthase (EC 6.3.4.20). Genes: queC (C9I94_01135, A0A0J8VDM7)
  7-carboxy-7-carbaguanine + NH4(+) + 2 ATP = 7-cyano-7-carbaguanine + 2 AMP + 2 diphosphate + 2 H(+) [RHEA:27982]
